fatty acid α-oxidation I

Organism: Zea mays Ki3
Source: MaizeGDB_E2P2_Ki3 E2P2 pathway table (computationally predicted pathway/genome database)

Identifier: PWY-2501
Synonyms: fatty acid α-oxidation
Pathway class: Fatty Acid Degradation
Evidence in the reference record: experimental
References: PMID 12432929, 10938370, 10455113, 14522973, 12060227

Summary (from the reference record of this pathway):
Although β-oxidation is the major route for fatty acid degradation, fatty acids can also be subject to α- and ω-oxidation. In α-oxidation, a fatty acid is oxidized at the α-position (C-2) to give rise to a 2-hydroperoxy fatty acid. 2-hydroperoxy fatty acids are chemically unstable and are quickly converted to chain-shortened (by one carbon) fatty aldehydes through decarboxylation, or to 2-hydroxy fatty acids. The chain-shortened fatty aldehydes are further oxidized to free fatty acids which can enter the next round of α-oxidation. The conversion of the intermediate 2(R)-hydroperoxy fatty acids to 2(R)-hydroxy fatty acids may be spontaneous or catalyzed by a peroxidase[PMID 12432929]. The 70 kDa subunit of pea α-dioxygenase was shown possess such a peroxidase activity[PMID 10938370]. Similarly, the conversion of the chain-shortened aldehydes to corresponding fatty acids may be spontaneous or catalyzed by a NAD+ oxidoreductase. The 50 kDa subunit of pea α-dioxygenase was shown to have an aldehyde dehydrogenase activity with NAD+. Both polysaturated and unsaturated fatty acids are effective substrates in the pathway. Among the tested ones are laurate, palmitate, stearate, oleate, linoleate, linolenate, and arachidonate. In animal and human, α-oxidation is important to degrade β-methyl branched fatty acids which cannot be degraded through β-oxidation. The physiological role of fatty acid α-oxidation in plants is not clear. It is expected to be involved in chlorophyll/phytol degradation. It has also been suggested that the pathway may be related to seed germination (in the case of pea where α-dioxygenase is induced only during seed germination[PMID 10938370]) and plant response to wounding and plant-pathogen interactions (in the case of tobacco and Arabidopsis where α-dioxygenase is induced upon pathogen attack[PMID 14522973][PMID 12060227]).

Reactions in order:
1. a 2,3,4-saturated fatty acid + dioxygen => a (2R)-2-hydroperoxyfatty acid (EC 1.13.11; RXN-4121)
   no enzyme is linked to this step in the database
   follows step 3
2. a (2R)-2-hydroperoxyfatty acid + H+ => a fatty aldehyde + CO2 + H2O (RXN-4122; spontaneous)
3. a fatty aldehyde + NAD+ + H2O => a fatty acid + NADH + 2 H+ (EC 1.2.1.3; RXN-4142)
   enzyme: aldehyde dehydrogenase (NAD(+)), encoded by Zm00029ab112700, Zm00029ab196520, Zm00029ab346560, Zm00029ab396570
4. a (2R)-2-hydroperoxyfatty acid => a 2(R)-hydroxy fatty acid (RXN-4141)
   no enzyme is linked to this step in the database
   follows step 1

Genes (4): Zm00029ab112700, Zm00029ab196520, Zm00029ab346560, Zm00029ab396570
